A KEGG organism pathway
Organism: Methanotorris igneus (Prokaryotes > Archaea > Methanobacteriota > Methanotorris)
Projected from a reference pathway through KEGG orthologs, so not all of it need apply to this organism.
Only part of this genome's gene assignments is listed here.

[Genes]
  Metig_0988: Translation initiation factor 2 subunit alpha [K03237]
  Metig_0844: Translation initiation factor 2 subunit beta [K03238]
  Metig_1375: Translation initiation factor 2 subunit gamma [K03242]

This pathway is Integrated stress response (ISR) signaling pathway - Methanotorris igneus.
KEGG pathway mig04156
Class: Cellular Processes > Cell growth and death
